Xylene degradation - Citrobacter freundii CFNIH1
KEGG pathway cfd00622
Organism: Citrobacter freundii CFNIH1 (Prokaryotes > Bacteria > Enterobacteria > Citrobacter)
Genes are placed on KEGG's reference pathway by orthology. The organism may not use every step.
Class: Metabolism > Xenobiotics biodegradation and metabolism

Reactions
* 2-Hydroxy-2,4-pentadienoate => 4-Hydroxy-2-oxopentanoate. 2-Hydroxy-2,4-pentadienoate + H2O <=> 4-Hydroxy-2-oxopentanoate (R02601, EC 4.2.1.80). Catalysed by 2-keto-4-pentenoate hydratase: CFNIH1_11845.
* 4-Hydroxy-2-oxopentanoate => Pyruvate + Acetaldehyde. Acetaldehyde + Pyruvate <=> 4-Hydroxy-2-oxopentanoate (R00750, EC 4.1.3.39). Catalysed by 4-hydroxy 2-oxovalerate aldolase: CFNIH1_11855.
* Acetaldehyde <=> Acetyl-CoA. Acetaldehyde + CoA + NAD+ <=> Acetyl-CoA + NADH + H+ (R00228, EC 1.2.1.10). Catalysed by acetaldehyde dehydrogenase: CFNIH1_11850.
* 2-Hydroxy-5-methyl-cis,cis-muconate <=> 2-Oxo-5-methyl-cis-muconate (R05389, EC 5.3.2.6). Catalysed by 4-oxalocrotonate tautomerase: CFNIH1_15565, CFNIH1_18015.
